Organism: Capsicum annuum
Source: MapMan bin assignment (PLAZA 5.0)

Genes assigned to this bin (1):
- CAN.G628.39

MapMan bin: Phytohormone action > salicylic acid > biosynthesis > isochorismate synthase
Identifier: 11.8.1.1
Parent bin: Phytohormone action > salicylic acid > biosynthesis
